One subsystem of EMBL GEMs Loktanella sediminum DSM 28715, a genome-scale metabolic model of Loktanella sediminum DSM 28715: 20 reactions and 19 genes.
The model file names no subsystems; reactions are grouped by the subsystem or pathway that their identifiers have in BiGG, VMH, KEGG or MetaCyc, so a group may be only a fragment of its pathway.

- L-Aspartate + GTP + IMP -> N6-(1,2-Dicarboxyethyl)-AMP + GDP + 2 H+ + Phosphate in the cytosol. Adenylosuccinate synthase (EC 6.3.4.4), encoded by WP_072898439.1.
- N6-(1,2-Dicarboxyethyl)-AMP <-> AMP + Fumarate in the cytosol. Adenylsuccinate lyase (EC 4.3.2.2), encoded by WP_072899658.1.
- (S)-2-[5-Amino-1-(5-phospho-D-ribosyl)imidazole-4-carboxamido]succinate <-> 5-Amino-1-(5-Phospho-D-ribosyl)imidazole-4-carboxamide + Fumarate in the cytosol. Adenylosuccinate lyase (EC 4.3.2.2), encoded by WP_072899658.1.
- 10-Formyltetrahydrofolate + 5-Amino-1-(5-Phospho-D-ribosyl)imidazole-4-carboxamide <-> 5-Formamido-1-(5-phospho-D-ribosyl)imidazole-4-carboxamide + 5,6,7,8-Tetrahydrofolate in the cytosol. Phosphoribosylaminoimidazolecarboxamide formyltransferase (EC 2.1.2.3), encoded by WP_072901624.1.
- H2O + IMP <-> 5-Formamido-1-(5-phospho-D-ribosyl)imidazole-4-carboxamide in the cytosol. IMP cyclohydrolase (EC 3.5.4.10), encoded by WP_072901624.1.
- 10-Formyltetrahydrofolate + N1-(5-Phospho-D-ribosyl)glycinamide <-> N2-Formyl-N1-(5-phospho-D-ribosyl)glycinamide + H+ + 5,6,7,8-Tetrahydrofolate in the cytosol. Phosphoribosylglycinamide formyltransferase (EC 2.1.2.2), encoded by WP_072899511.1.
- ATP + N2-Formyl-N1-(5-phospho-D-ribosyl)glycinamide + L-Glutamine + H2O -> ADP + 2-(Formamido)-N1-(5-phospho-D-ribosyl)acetamidine + L-Glutamate + H+ + Phosphate in the cytosol. Phosphoribosylformylglycinamidine synthase (EC 6.3.5.3), encoded by WP_072898976.1.
- ATP + 2-(Formamido)-N1-(5-phospho-D-ribosyl)acetamidine -> ADP + 5-amino-1-(5-phospho-D-ribosyl)imidazole + 2 H+ + Phosphate in the cytosol. Phosphoribosylaminoimidazole synthase (EC 6.3.3.1), encoded by WP_072899513.1.
- L-Aspartate + Carbamoyl phosphate -> N-Carbamoyl-L-aspartate + H+ + Phosphate in the cytosol. Aspartate carbamoyltransferase (EC 2.1.3.2), encoded by WP_072900657.1.
- (S)-Dihydroorotate + H2O <-> N-Carbamoyl-L-aspartate + H+ in the cytosol. Dihydroorotase (EC 3.5.2.3), encoded by WP_072898727.1 or WP_072900659.1.
- ATP + L-Glutamine + H2O + UTP -> ADP + CTP + L-Glutamate + 2 H+ + Phosphate in the cytosol. CTP synthase (glutamine) (EC 6.3.4.2), encoded by WP_072898434.1.
- (S)-Dihydroorotate + O2 -> Hydrogen peroxide + Orotate in the cytosol. Dihydoorotic acid dehydrogenase  irreversible (EC 1.3.99.11), no gene assigned.
- Orotidine 5'-phosphate + Diphosphate <-> Orotate + 5-Phospho-alpha-D-ribose 1-diphosphate in the cytosol. Orotate phosphoribosyltransferase (EC 2.4.2.10), encoded by WP_072898725.1.
- L-Glutamine + H2O + 5-Phospho-alpha-D-ribose 1-diphosphate -> L-Glutamate + Diphosphate + 5-Phospho-beta-D-ribosylamine in the cytosol. Glutamine phosphoribosyldiphosphate amidotransferase (EC 2.4.2.14), encoded by WP_072898711.1 or WP_072900333.1.
- ATP + Glycine + 5-Phospho-beta-D-ribosylamine <-> ADP + N1-(5-Phospho-D-ribosyl)glycinamide + H+ + Phosphate in the cytosol. Phosphoribosylglycinamide synthase (EC 6.3.4.13), encoded by WP_072899513.1 or WP_072899838.1.
- H2O + IMP + NAD+ -> H+ + NADH + Xanthosine 5'-phosphate in the cytosol. IMP dehydrogenase (EC 1.1.1.205), encoded by WP_072899563.1.
- ATP + Ammonium + Xanthosine 5'-phosphate -> AMP + GMP + 2 H+ + Diphosphate in the cytosol. GMP synthase (EC 6.3.5.2), encoded by WP_072898424.1.
- ATP + L-Glutamine + H2O + Xanthosine 5'-phosphate -> AMP + L-Glutamate + GMP + 2 H+ + Diphosphate in the cytosol. GMP synthase (EC 6.3.5.2), encoded by WP_072898424.1 or WP_072899151.1.
- H+ + Orotidine 5'-phosphate -> CO2 + UMP in the cytosol. Orotidine-5'-phosphate decarboxylase (EC 4.1.1.23), encoded by WP_083526239.1.
- 5-amino-1-(5-phospho-D-ribosyl)imidazole-4-carboxylate + L-Aspartate + ATP -> (S)-2-[5-Amino-1-(5-phospho-D-ribosyl)imidazole-4-carboxamido]succinate + ADP + H+ + Phosphate in the cytosol. Phosphoribosylaminoimidazolesuccinocarboxamide synthase (EC 6.3.2.6), encoded by WP_072900372.1.

Genes: WP_072899658.1, WP_072898439.1, WP_072901624.1, WP_072900657.1, WP_072898434.1, WP_072898727.1, WP_072900659.1, WP_072899511.1, WP_072898711.1, WP_072900333.1, WP_072898424.1, WP_072899151.1, WP_072899563.1, WP_083526239.1, WP_072898725.1, WP_072899513.1, WP_072899838.1, WP_072900372.1, WP_072898976.1

Subsystem: Purine and Pyrimidine Biosynthesis